L-methionine biosynthesis via salvage pathway in Oscillochloris trichoides DG-6

Class: Amino-acid biosynthesis. Proteins placed by automatic annotation (unreviewed entries).

Sub-pathway: S-methyl-5-thio-alpha-D-ribose 1-phosphate from S-methyl-5'-thioadenosine (phosphorylase route)
Step 1 of 1: S-methyl-5'-thioadenosine phosphorylase (EC 2.4.2.28). Genes: mtnP (OSCT_1312, E1IDB1)
  S-methyl-5'-thioadenosine + phosphate = 5-(methylsulfanyl)-alpha-D-ribose 1-phosphate + adenine [RHEA:11852]

Sub-pathway: L-methionine from S-methyl-5-thio-alpha-D-ribose 1-phosphate
Step 1 of 6: S-methyl-5-thioribose-1-phosphate isomerase (EC 5.3.1.23). Genes: mtnA (OSCT_2264, E1IG00)
  5-(methylsulfanyl)-alpha-D-ribose 1-phosphate = 5-(methylsulfanyl)-D-ribulose 1-phosphate [RHEA:19989]
